Organism: Cucumis sativus
Source: PlantRegMap (part 1 of 2)
Method: promoter scan with the factor's binding motif, no further support

Genes with the motif in their promoter (2903):
Cucsa.001390, Cucsa.001830, Cucsa.002270, Cucsa.002310, Cucsa.002550, Cucsa.002570, Cucsa.002650, Cucsa.002880, Cucsa.002960, Cucsa.002970, Cucsa.002990, Cucsa.003910, Cucsa.004650, Cucsa.004680, Cucsa.005200, Cucsa.005270, Cucsa.005300, Cucsa.005330, Cucsa.005460, Cucsa.006280, Cucsa.006300, Cucsa.006950, Cucsa.007160, Cucsa.007170, Cucsa.007220,
Cucsa.007330, Cucsa.007350, Cucsa.007860, Cucsa.008280, Cucsa.008880, Cucsa.010610, Cucsa.010620, Cucsa.010970, Cucsa.011040, Cucsa.011310, Cucsa.011490, Cucsa.011510, Cucsa.011680, Cucsa.011800, Cucsa.011890, Cucsa.011960, Cucsa.011970, Cucsa.012050, Cucsa.012080, Cucsa.012140, Cucsa.012190, Cucsa.012200, Cucsa.012440, Cucsa.012480, Cucsa.012670,
Cucsa.012680, Cucsa.012730, Cucsa.012840, Cucsa.012910, Cucsa.013000, Cucsa.013910, Cucsa.013930, Cucsa.013950, Cucsa.014000, Cucsa.014020, Cucsa.014060, Cucsa.014740, Cucsa.016390, Cucsa.016480, Cucsa.016490, Cucsa.017470, Cucsa.017850, Cucsa.017920, Cucsa.017950, Cucsa.018110, Cucsa.018220, Cucsa.018340, Cucsa.019330, Cucsa.019350, Cucsa.019590,
Cucsa.019620, Cucsa.019640, Cucsa.019660, Cucsa.020110, Cucsa.020750, Cucsa.020790, Cucsa.021680, Cucsa.021700, Cucsa.022870, Cucsa.022950, Cucsa.022990, Cucsa.023660, Cucsa.023960, Cucsa.024010, Cucsa.024050, Cucsa.024070, Cucsa.024120, Cucsa.025130, Cucsa.025190, Cucsa.025220, Cucsa.025370, Cucsa.026480, Cucsa.027410, Cucsa.027620, Cucsa.027780,
Cucsa.029450, Cucsa.029510, Cucsa.029530, Cucsa.029580, Cucsa.029900, Cucsa.029910, Cucsa.029920, Cucsa.029950, Cucsa.031210, Cucsa.031330, Cucsa.031390, Cucsa.031500, Cucsa.031560, Cucsa.031720, Cucsa.031730, Cucsa.031760, Cucsa.031830, Cucsa.032050, Cucsa.032250, Cucsa.032270, Cucsa.032300, Cucsa.032340, Cucsa.032440, Cucsa.032500, Cucsa.032670,
Cucsa.032770, Cucsa.032830, Cucsa.032840, Cucsa.033050, Cucsa.033140, Cucsa.033170, Cucsa.033640, Cucsa.033670, Cucsa.033680, Cucsa.033690, Cucsa.033790, Cucsa.033870, Cucsa.033920, Cucsa.034380, Cucsa.034400, Cucsa.034580, Cucsa.034710, Cucsa.034800, Cucsa.034840, Cucsa.035240, Cucsa.036180, Cucsa.036190, Cucsa.037090, Cucsa.037120, Cucsa.038040,
Cucsa.038070, Cucsa.038560, Cucsa.038810, Cucsa.038880, Cucsa.039090, Cucsa.039500, Cucsa.040350, Cucsa.041500, Cucsa.041520, Cucsa.041740, Cucsa.041830, Cucsa.042080, Cucsa.042170, Cucsa.042300, Cucsa.042370, Cucsa.042460, Cucsa.042660, Cucsa.042710, Cucsa.042780, Cucsa.042820, Cucsa.042830, Cucsa.043090, Cucsa.043100, Cucsa.043110, Cucsa.043120,
Cucsa.043130, Cucsa.043220, Cucsa.043280, Cucsa.043300, Cucsa.043330, Cucsa.043370, Cucsa.043410, Cucsa.043520, Cucsa.043550, Cucsa.043590, Cucsa.043620, Cucsa.043670, Cucsa.043770, Cucsa.043940, Cucsa.043990, Cucsa.044000, Cucsa.044080, Cucsa.044090, Cucsa.044290, Cucsa.044350, Cucsa.044440, Cucsa.044490, Cucsa.044670, Cucsa.044750, Cucsa.044820,
Cucsa.044930, Cucsa.044990, Cucsa.045030, Cucsa.045060, Cucsa.045110, Cucsa.045230, Cucsa.045240, Cucsa.045270, Cucsa.045300, Cucsa.045310, Cucsa.045450, Cucsa.045460, Cucsa.045630, Cucsa.045660, Cucsa.045700, Cucsa.045730, Cucsa.045880, Cucsa.045950, Cucsa.046130, Cucsa.046260, Cucsa.046270, Cucsa.046290, Cucsa.046410, Cucsa.046430, Cucsa.046470,
Cucsa.046580, Cucsa.046610, Cucsa.046690, Cucsa.046850, Cucsa.046970, Cucsa.046990, Cucsa.047020, Cucsa.047070, Cucsa.047120, Cucsa.047190, Cucsa.047260, Cucsa.047340, Cucsa.047370, Cucsa.047440, Cucsa.047550, Cucsa.047630, Cucsa.047640, Cucsa.047680, Cucsa.047690, Cucsa.047770, Cucsa.047800, Cucsa.047820, Cucsa.047910, Cucsa.047950, Cucsa.048050,
Cucsa.048110, Cucsa.048270, Cucsa.048350, Cucsa.048450, Cucsa.048500, Cucsa.048720, Cucsa.048770, Cucsa.048780, Cucsa.048820, Cucsa.048830, Cucsa.048840, Cucsa.048990, Cucsa.049010, Cucsa.049060, Cucsa.049900, Cucsa.049920, Cucsa.049930, Cucsa.049950, Cucsa.049960, Cucsa.050000, Cucsa.050020, Cucsa.050030, Cucsa.050040, Cucsa.050260, Cucsa.050460,
Cucsa.050540, Cucsa.050820, Cucsa.051080, Cucsa.051120, Cucsa.051660, Cucsa.051710, Cucsa.052580, Cucsa.052660, Cucsa.052670, Cucsa.052750, Cucsa.053340, Cucsa.053440, Cucsa.053500, Cucsa.053560, Cucsa.053650, Cucsa.053940, Cucsa.053970, Cucsa.054190, Cucsa.054220, Cucsa.054230, Cucsa.054270, Cucsa.054490, Cucsa.054540, Cucsa.055420, Cucsa.055870,
Cucsa.055890, Cucsa.055910, Cucsa.055920, Cucsa.055930, Cucsa.056140, Cucsa.056160, Cucsa.056190, Cucsa.056280, Cucsa.056580, Cucsa.057380, Cucsa.057660, Cucsa.057670, Cucsa.057820, Cucsa.057830, Cucsa.057870, Cucsa.057940, Cucsa.058030, Cucsa.058040, Cucsa.058250, Cucsa.058290, Cucsa.058390, Cucsa.058430, Cucsa.058470, Cucsa.058480, Cucsa.058580,
Cucsa.058730, Cucsa.058810, Cucsa.058950, Cucsa.059050, Cucsa.059080, Cucsa.059360, Cucsa.059610, Cucsa.059740, Cucsa.059770, Cucsa.059880, Cucsa.060050, Cucsa.060070, Cucsa.060080, Cucsa.060530, Cucsa.060540, Cucsa.060560, Cucsa.060590, Cucsa.061580, Cucsa.061590, Cucsa.062050, Cucsa.062070, Cucsa.062320, Cucsa.063160, Cucsa.063770, Cucsa.065330,
Cucsa.065540, Cucsa.065580, Cucsa.065670, Cucsa.065700, Cucsa.065770, Cucsa.065780, Cucsa.065790, Cucsa.065800, Cucsa.065850, Cucsa.065940, Cucsa.066020, Cucsa.066060, Cucsa.066130, Cucsa.066170, Cucsa.066190, Cucsa.066320, Cucsa.066430, Cucsa.066540, Cucsa.066550, Cucsa.066640, Cucsa.066910, Cucsa.067020, Cucsa.067070, Cucsa.067130, Cucsa.067180,
Cucsa.067270, Cucsa.067550, Cucsa.067590, Cucsa.068360, Cucsa.069150, Cucsa.069210, Cucsa.069370, Cucsa.069380, Cucsa.069480, Cucsa.069730, Cucsa.070440, Cucsa.071060, Cucsa.072610, Cucsa.072620, Cucsa.072710, Cucsa.072770, Cucsa.072830, Cucsa.072960, Cucsa.073180, Cucsa.073190, Cucsa.073370, Cucsa.073770, Cucsa.074200, Cucsa.074230, Cucsa.074360,
Cucsa.074470, Cucsa.074600, Cucsa.074810, Cucsa.075420, Cucsa.075490, Cucsa.075580, Cucsa.075600, Cucsa.075610, Cucsa.075630, Cucsa.075690, Cucsa.075700, Cucsa.075710, Cucsa.075760, Cucsa.075810, Cucsa.075820, Cucsa.075830, Cucsa.075920, Cucsa.075930, Cucsa.076150, Cucsa.076220, Cucsa.076290, Cucsa.076370, Cucsa.076450, Cucsa.076990, Cucsa.077010,
Cucsa.077040, Cucsa.077070, Cucsa.077090, Cucsa.077180, Cucsa.077210, Cucsa.077230, Cucsa.077430, Cucsa.077470, Cucsa.077490, Cucsa.077600, Cucsa.077640, Cucsa.077890, Cucsa.078040, Cucsa.078060, Cucsa.078160, Cucsa.078170, Cucsa.078200, Cucsa.078220, Cucsa.078260, Cucsa.078410, Cucsa.078420, Cucsa.078490, Cucsa.078520, Cucsa.078770, Cucsa.078820,
Cucsa.079010, Cucsa.079090, Cucsa.079120, Cucsa.079190, Cucsa.079200, Cucsa.079240, Cucsa.079350, Cucsa.079370, Cucsa.079390, Cucsa.079440, Cucsa.079450, Cucsa.079500, Cucsa.079530, Cucsa.079600, Cucsa.079620, Cucsa.079810, Cucsa.079870, Cucsa.079890, Cucsa.079930, Cucsa.081180, Cucsa.081220, Cucsa.081270, Cucsa.081300, Cucsa.082230, Cucsa.083180,
Cucsa.083230, Cucsa.083250, Cucsa.083320, Cucsa.083600, Cucsa.083640, Cucsa.083710, Cucsa.083810, Cucsa.083870, Cucsa.083890, Cucsa.083940, Cucsa.084280, Cucsa.084520, Cucsa.084550, Cucsa.084590, Cucsa.084650, Cucsa.084780, Cucsa.084840, Cucsa.085240, Cucsa.085720, Cucsa.085810, Cucsa.086070, Cucsa.086390, Cucsa.086750, Cucsa.086760, Cucsa.086810,
Cucsa.086900, Cucsa.086930, Cucsa.086950, Cucsa.087590, Cucsa.087640, Cucsa.087680, Cucsa.087780, Cucsa.087790, Cucsa.087820, Cucsa.087940, Cucsa.087960, Cucsa.088150, Cucsa.088290, Cucsa.088310, Cucsa.088350, Cucsa.088590, Cucsa.088630, Cucsa.088680, Cucsa.088700, Cucsa.088950, Cucsa.088960, Cucsa.088990, Cucsa.089070, Cucsa.089080, Cucsa.089110,
Cucsa.089180, Cucsa.089220, Cucsa.089360, Cucsa.089370, Cucsa.089730, Cucsa.089770, Cucsa.089780, Cucsa.089790, Cucsa.089980, Cucsa.090080, Cucsa.090130, Cucsa.090150, Cucsa.090330, Cucsa.090350, Cucsa.090790, Cucsa.090800, Cucsa.090850, Cucsa.090930, Cucsa.090970, Cucsa.091080, Cucsa.091370, Cucsa.091400, Cucsa.091410, Cucsa.091470, Cucsa.091540,
Cucsa.091660, Cucsa.091770, Cucsa.091790, Cucsa.091850, Cucsa.092110, Cucsa.092410, Cucsa.092430, Cucsa.092450, Cucsa.092460, Cucsa.092520, Cucsa.092530, Cucsa.093670, Cucsa.093700, Cucsa.093770, Cucsa.093880, Cucsa.093900, Cucsa.093960, Cucsa.094100, Cucsa.094140, Cucsa.094360, Cucsa.094370, Cucsa.094440, Cucsa.094490, Cucsa.094640, Cucsa.094800,
Cucsa.094920, Cucsa.094940, Cucsa.095070, Cucsa.095090, Cucsa.095110, Cucsa.095120, Cucsa.095140, Cucsa.095260, Cucsa.095300, Cucsa.095430, Cucsa.095490, Cucsa.095560, Cucsa.095590, Cucsa.095600, Cucsa.095630, Cucsa.095640, Cucsa.095750, Cucsa.095870, Cucsa.095890, Cucsa.096010, Cucsa.096090, Cucsa.096240, Cucsa.096260, Cucsa.096330, Cucsa.096370,
Cucsa.096430, Cucsa.096450, Cucsa.096480, Cucsa.096650, Cucsa.096670, Cucsa.096780, Cucsa.096800, Cucsa.096810, Cucsa.096820, Cucsa.096990, Cucsa.097040, Cucsa.097050, Cucsa.097070, Cucsa.097090, Cucsa.097100, Cucsa.097400, Cucsa.097770, Cucsa.097780, Cucsa.097860, Cucsa.097930, Cucsa.098010, Cucsa.098170, Cucsa.098190, Cucsa.098250, Cucsa.098260,
Cucsa.098270, Cucsa.098490, Cucsa.098660, Cucsa.098780, Cucsa.099260, Cucsa.099290, Cucsa.099590, Cucsa.099600, Cucsa.099690, Cucsa.099710, Cucsa.099730, Cucsa.099770, Cucsa.099780, Cucsa.099900, Cucsa.099940, Cucsa.100060, Cucsa.100120, Cucsa.100220, Cucsa.100270, Cucsa.100320, Cucsa.100350, Cucsa.100470, Cucsa.100480, Cucsa.100500, Cucsa.101060,
Cucsa.101080, Cucsa.101150, Cucsa.101310, Cucsa.101390, Cucsa.101490, Cucsa.101670, Cucsa.101720, Cucsa.101730, Cucsa.101740, Cucsa.101770, Cucsa.101790, Cucsa.101880, Cucsa.101890, Cucsa.101930, Cucsa.101990, Cucsa.102010, Cucsa.102120, Cucsa.102160, Cucsa.102260, Cucsa.102270, Cucsa.102280, Cucsa.102300, Cucsa.102360, Cucsa.102390, Cucsa.102420,
Cucsa.102430, Cucsa.102500, Cucsa.102540, Cucsa.102620, Cucsa.102800, Cucsa.102830, Cucsa.102840, Cucsa.102870, Cucsa.102950, Cucsa.102960, Cucsa.103040, Cucsa.103050, Cucsa.103060, Cucsa.103150, Cucsa.103300, Cucsa.103320, Cucsa.103350, Cucsa.103370, Cucsa.103480, Cucsa.103540, Cucsa.103550, Cucsa.103580, Cucsa.103600, Cucsa.103610, Cucsa.103650,
Cucsa.104020, Cucsa.104170, Cucsa.104190, Cucsa.104200, Cucsa.104330, Cucsa.104450, Cucsa.104550, Cucsa.104580, Cucsa.104850, Cucsa.104960, Cucsa.104970, Cucsa.105190, Cucsa.105210, Cucsa.105270, Cucsa.105300, Cucsa.105340, Cucsa.105370, Cucsa.105400, Cucsa.105430, Cucsa.105580, Cucsa.105680, Cucsa.105760, Cucsa.105790, Cucsa.105810, Cucsa.105880,
Cucsa.105930, Cucsa.105950, Cucsa.106050, Cucsa.106070, Cucsa.106400, Cucsa.106490, Cucsa.106520, Cucsa.106740, Cucsa.106820, Cucsa.106980, Cucsa.107060, Cucsa.107100, Cucsa.107110, Cucsa.107120, Cucsa.107140, Cucsa.107160, Cucsa.107230, Cucsa.107380, Cucsa.107620, Cucsa.107800, Cucsa.107850, Cucsa.107960, Cucsa.107980, Cucsa.108110, Cucsa.108380,
Cucsa.108420, Cucsa.108490, Cucsa.108500, Cucsa.108580, Cucsa.108690, Cucsa.108810, Cucsa.109080, Cucsa.109130, Cucsa.109140, Cucsa.109150, Cucsa.109450, Cucsa.109520, Cucsa.109640, Cucsa.109660, Cucsa.109680, Cucsa.109860, Cucsa.110090, Cucsa.111170, Cucsa.111230, Cucsa.111560, Cucsa.111710, Cucsa.111730, Cucsa.111760, Cucsa.111790, Cucsa.111800,
Cucsa.111910, Cucsa.112320, Cucsa.112410, Cucsa.112480, Cucsa.112510, Cucsa.112540, Cucsa.112590, Cucsa.112860, Cucsa.112920, Cucsa.113080, Cucsa.113190, Cucsa.113320, Cucsa.113470, Cucsa.113540, Cucsa.114160, Cucsa.114270, Cucsa.114320, Cucsa.114350, Cucsa.114420, Cucsa.114620, Cucsa.114650, Cucsa.114660, Cucsa.114700, Cucsa.114790, Cucsa.114810,
Cucsa.114820, Cucsa.114860, Cucsa.114930, Cucsa.114940, Cucsa.115480, Cucsa.115600, Cucsa.115610, Cucsa.115630, Cucsa.115670, Cucsa.115690, Cucsa.116100, Cucsa.116130, Cucsa.116210, Cucsa.116220, Cucsa.116280, Cucsa.116310, Cucsa.116330, Cucsa.116350, Cucsa.116360, Cucsa.116520, Cucsa.116550, Cucsa.116610, Cucsa.116630, Cucsa.116640, Cucsa.116650,
Cucsa.116680, Cucsa.116700, Cucsa.116760, Cucsa.116820, Cucsa.116840, Cucsa.116980, Cucsa.116990, Cucsa.117140, Cucsa.117200, Cucsa.117230, Cucsa.117240, Cucsa.117280, Cucsa.117310, Cucsa.117360, Cucsa.117760, Cucsa.117770, Cucsa.117810, Cucsa.117820, Cucsa.117900, Cucsa.117910, Cucsa.117930, Cucsa.118230, Cucsa.118250, Cucsa.118420, Cucsa.118510,
Cucsa.118530, Cucsa.118560, Cucsa.118680, Cucsa.118830, Cucsa.118900, Cucsa.118950, Cucsa.118990, Cucsa.119020, Cucsa.119040, Cucsa.119100, Cucsa.119220, Cucsa.119670, Cucsa.119700, Cucsa.119980, Cucsa.120460, Cucsa.120530, Cucsa.120560, Cucsa.120830, Cucsa.120840, Cucsa.121070, Cucsa.121080, Cucsa.121110, Cucsa.121510, Cucsa.121580, Cucsa.121610,
Cucsa.121740, Cucsa.121750, Cucsa.121820, Cucsa.121940, Cucsa.122010, Cucsa.122080, Cucsa.122100, Cucsa.122190, Cucsa.122850, Cucsa.122890, Cucsa.122900, Cucsa.122910, Cucsa.122930, Cucsa.122940, Cucsa.123170, Cucsa.123200, Cucsa.123350, Cucsa.123510, Cucsa.123710, Cucsa.123950, Cucsa.123970, Cucsa.124020, Cucsa.124050, Cucsa.124100, Cucsa.124220,
Cucsa.124290, Cucsa.124340, Cucsa.124570, Cucsa.124690, Cucsa.124770, Cucsa.124780, Cucsa.124800, Cucsa.124840, Cucsa.124960, Cucsa.124980, Cucsa.125000, Cucsa.125060, Cucsa.125420, Cucsa.126260, Cucsa.126270, Cucsa.126290, Cucsa.126370, Cucsa.126480, Cucsa.126570, Cucsa.126660, Cucsa.126670, Cucsa.126700, Cucsa.126830, Cucsa.126860, Cucsa.126880,
Cucsa.126910, Cucsa.127040, Cucsa.127070, Cucsa.127360, Cucsa.127380, Cucsa.127390, Cucsa.127400, Cucsa.127440, Cucsa.127530, Cucsa.127550, Cucsa.127860, Cucsa.127880, Cucsa.127920, Cucsa.128220, Cucsa.128230, Cucsa.128380, Cucsa.128430, Cucsa.128540, Cucsa.128560, Cucsa.128580, Cucsa.128590, Cucsa.128830, Cucsa.129000, Cucsa.129190, Cucsa.129200,
Cucsa.129350, Cucsa.129420, Cucsa.129510, Cucsa.129540, Cucsa.129570, Cucsa.129630, Cucsa.129660, Cucsa.129700, Cucsa.129720, Cucsa.129730, Cucsa.129740, Cucsa.130030, Cucsa.130160, Cucsa.130220, Cucsa.130230, Cucsa.130250, Cucsa.130260, Cucsa.130280, Cucsa.130290, Cucsa.130310, Cucsa.130370, Cucsa.130380, Cucsa.130450, Cucsa.130520, Cucsa.130610,
Cucsa.130650, Cucsa.130740, Cucsa.130760, Cucsa.130790, Cucsa.130830, Cucsa.131870, Cucsa.131890, Cucsa.132230, Cucsa.132270, Cucsa.132280, Cucsa.132400, Cucsa.132410, Cucsa.132470, Cucsa.132480, Cucsa.132680, Cucsa.132690, Cucsa.132730, Cucsa.132830, Cucsa.132880, Cucsa.132890, Cucsa.133060, Cucsa.133130, Cucsa.133150, Cucsa.133360, Cucsa.133430,
Cucsa.133470, Cucsa.133480, Cucsa.134290, Cucsa.134300, Cucsa.134380, Cucsa.134540, Cucsa.134570, Cucsa.134580, Cucsa.134600, Cucsa.134680, Cucsa.134810, Cucsa.134820, Cucsa.135100, Cucsa.135390, Cucsa.135620, Cucsa.135800, Cucsa.135840, Cucsa.135890, Cucsa.136000, Cucsa.136140, Cucsa.136160, Cucsa.136170, Cucsa.136200, Cucsa.136220, Cucsa.136330,
Cucsa.136350, Cucsa.136430, Cucsa.136480, Cucsa.136500, Cucsa.136570, Cucsa.136640, Cucsa.136700, Cucsa.136790, Cucsa.136800, Cucsa.136810, Cucsa.137040, Cucsa.137440, Cucsa.137490, Cucsa.137550, Cucsa.137660, Cucsa.137700, Cucsa.137710, Cucsa.137730, Cucsa.138370, Cucsa.138450, Cucsa.138460, Cucsa.138670, Cucsa.138740, Cucsa.138820, Cucsa.138830,
Cucsa.138850, Cucsa.139050, Cucsa.139080, Cucsa.139130, Cucsa.139150, Cucsa.139170, Cucsa.139220, Cucsa.139310, Cucsa.139350, Cucsa.139410, Cucsa.139420, Cucsa.139450, Cucsa.139600, Cucsa.139730, Cucsa.139750, Cucsa.140340, Cucsa.140460, Cucsa.140600, Cucsa.140740, Cucsa.141700, Cucsa.141750, Cucsa.141780, Cucsa.141830, Cucsa.141840, Cucsa.141980,
Cucsa.142030, Cucsa.142040, Cucsa.142140, Cucsa.142200, Cucsa.142250, Cucsa.142330, Cucsa.142400, Cucsa.142490, Cucsa.142600, Cucsa.142680, Cucsa.142720, Cucsa.142760, Cucsa.143000, Cucsa.143050, Cucsa.143210, Cucsa.143270, Cucsa.143330, Cucsa.143480, Cucsa.143890, Cucsa.143980, Cucsa.144000, Cucsa.144050, Cucsa.144110, Cucsa.144160, Cucsa.144190,
Cucsa.144290, Cucsa.144330, Cucsa.144360, Cucsa.144410, Cucsa.144430, Cucsa.145080, Cucsa.145100, Cucsa.145320, Cucsa.146550, Cucsa.146610, Cucsa.146620, Cucsa.146640, Cucsa.146870, Cucsa.146960, Cucsa.147040, Cucsa.147050, Cucsa.147340, Cucsa.147580, Cucsa.147590, Cucsa.147760, Cucsa.147780, Cucsa.147850, Cucsa.147920, Cucsa.147970, Cucsa.147980,
Cucsa.148010, Cucsa.148020, Cucsa.148110, Cucsa.148120, Cucsa.148180, Cucsa.148240, Cucsa.148280, Cucsa.148330, Cucsa.148350, Cucsa.148390, Cucsa.148580, Cucsa.148630, Cucsa.148640, Cucsa.148760, Cucsa.148860, Cucsa.149200, Cucsa.149270, Cucsa.149300, Cucsa.149350, Cucsa.149450, Cucsa.149460, Cucsa.149490, Cucsa.149570, Cucsa.149580, Cucsa.149600,
Cucsa.149660, Cucsa.149800, Cucsa.149870, Cucsa.149890, Cucsa.149900, Cucsa.149920, Cucsa.149940, Cucsa.149980, Cucsa.150010, Cucsa.150080, Cucsa.150120, Cucsa.151220, Cucsa.151230, Cucsa.151320, Cucsa.151350, Cucsa.151640, Cucsa.151690, Cucsa.151770, Cucsa.151820, Cucsa.151940, Cucsa.152070, Cucsa.152080, Cucsa.152810, Cucsa.152920, Cucsa.153060,
Cucsa.153090, Cucsa.153130, Cucsa.153300, Cucsa.153310, Cucsa.153360, Cucsa.153470, Cucsa.153870, Cucsa.154480, Cucsa.154980, Cucsa.155270, Cucsa.155300, Cucsa.155470, Cucsa.155480, Cucsa.155940, Cucsa.156150, Cucsa.156300, Cucsa.156390, Cucsa.156640, Cucsa.156850, Cucsa.156880, Cucsa.157150, Cucsa.157320, Cucsa.157370, Cucsa.157400, Cucsa.157410,
Cucsa.157430, Cucsa.157460, Cucsa.157470, Cucsa.157480, Cucsa.157530, Cucsa.157800, Cucsa.157850, Cucsa.157920, Cucsa.157930, Cucsa.157990, Cucsa.158050, Cucsa.158260, Cucsa.158290, Cucsa.158430, Cucsa.158460, Cucsa.158550, Cucsa.158560, Cucsa.158700, Cucsa.159000, Cucsa.159380, Cucsa.159660, Cucsa.159740, Cucsa.159790, Cucsa.159800, Cucsa.159820,
Cucsa.159960, Cucsa.160020, Cucsa.160030, Cucsa.160080, Cucsa.160150, Cucsa.160190, Cucsa.160200, Cucsa.160210, Cucsa.160220, Cucsa.160310, Cucsa.160490, Cucsa.160570, Cucsa.160610, Cucsa.160640, Cucsa.160650, Cucsa.160670, Cucsa.160700, Cucsa.160710, Cucsa.160720, Cucsa.160760, Cucsa.160780, Cucsa.160850, Cucsa.160920, Cucsa.160930, Cucsa.160970,
Cucsa.161010, Cucsa.161160, Cucsa.161190, Cucsa.161200, Cucsa.161280, Cucsa.161340, Cucsa.161450, Cucsa.161490, Cucsa.161510, Cucsa.161520, Cucsa.161590, Cucsa.161600, Cucsa.161640, Cucsa.161700, Cucsa.161730, Cucsa.161890, Cucsa.162080, Cucsa.162090, Cucsa.162100, Cucsa.162190, Cucsa.162270, Cucsa.162470, Cucsa.162520, Cucsa.162680, Cucsa.162730,
Cucsa.162760, Cucsa.162780, Cucsa.162860, Cucsa.162990, Cucsa.163040, Cucsa.163050, Cucsa.163070, Cucsa.163180, Cucsa.163200, Cucsa.163320, Cucsa.163540, Cucsa.163560, Cucsa.163610, Cucsa.163640, Cucsa.163660, Cucsa.163790, Cucsa.163800, Cucsa.164210, Cucsa.164270, Cucsa.164290, Cucsa.164380, Cucsa.164660, Cucsa.164760, Cucsa.164840, Cucsa.165010,
Cucsa.165050, Cucsa.165060, Cucsa.165100, Cucsa.165130, Cucsa.165160, Cucsa.165190, Cucsa.165210, Cucsa.165240, Cucsa.165270, Cucsa.165380, Cucsa.165390, Cucsa.165620, Cucsa.165650, Cucsa.165700, Cucsa.165780, Cucsa.165870, Cucsa.166060, Cucsa.166080, Cucsa.166140, Cucsa.166150, Cucsa.166190, Cucsa.166330, Cucsa.166730, Cucsa.166900, Cucsa.166960,
Cucsa.166970, Cucsa.166980, Cucsa.167000, Cucsa.167010, Cucsa.167030, Cucsa.167090, Cucsa.167130, Cucsa.167170, Cucsa.167180, Cucsa.167450, Cucsa.167540, Cucsa.167590, Cucsa.168270, Cucsa.168290, Cucsa.169030, Cucsa.169080, Cucsa.169110, Cucsa.169120, Cucsa.169250, Cucsa.169260, Cucsa.169270, Cucsa.169980, Cucsa.170050, Cucsa.170370, Cucsa.170720,
Cucsa.170730, Cucsa.171640, Cucsa.172080, Cucsa.172090, Cucsa.172130, Cucsa.172160, Cucsa.172220, Cucsa.172240, Cucsa.172250, Cucsa.172410, Cucsa.172680, Cucsa.172960, Cucsa.172970, Cucsa.173580, Cucsa.174080, Cucsa.174100, Cucsa.174120, Cucsa.174360, Cucsa.174380, Cucsa.174460, Cucsa.174470, Cucsa.174500, Cucsa.174580, Cucsa.174610, Cucsa.174620,
Cucsa.174650, Cucsa.174720, Cucsa.174750, Cucsa.174780, Cucsa.174840, Cucsa.175290, Cucsa.175370, Cucsa.175410, Cucsa.175460, Cucsa.175500, Cucsa.175520, Cucsa.175550, Cucsa.175650, Cucsa.175720, Cucsa.175780, Cucsa.175810, Cucsa.175840, Cucsa.175910, Cucsa.176170, Cucsa.176180, Cucsa.176320, Cucsa.176360, Cucsa.176370, Cucsa.176380, Cucsa.176580,
Cucsa.176680, Cucsa.176810, Cucsa.176820, Cucsa.176870, Cucsa.176900, Cucsa.176990, Cucsa.177090, Cucsa.177410, Cucsa.177480, Cucsa.177510, Cucsa.177520, Cucsa.177560, Cucsa.177690, Cucsa.178130, Cucsa.178140, Cucsa.178180, Cucsa.178210, Cucsa.178240, Cucsa.178300, Cucsa.178410, Cucsa.178650, Cucsa.178660, Cucsa.178750, Cucsa.178810, Cucsa.178890,
Cucsa.178920, Cucsa.178940, Cucsa.178970, Cucsa.179780, Cucsa.179990, Cucsa.180060, Cucsa.180110, Cucsa.180120, Cucsa.180150, Cucsa.180190, Cucsa.180200, Cucsa.180550, Cucsa.180580, Cucsa.180970, Cucsa.181060, Cucsa.181720, Cucsa.181760, Cucsa.181920, Cucsa.181980, Cucsa.182100, Cucsa.182130, Cucsa.183360, Cucsa.183440, Cucsa.184270, Cucsa.184340

Regulon: Cucsa.046660 targets
